Gut microbiome atlas model msp_1401c: Riboflavin metabolism
Organism: unclassified Olsenella (metagenomic species pangenome msp_1401c)
6 reactions.
The model file names no subsystems; reactions are grouped by the subsystem or pathway that their identifiers have in BiGG, VMH, KEGG or MetaCyc, so a group may be only a fragment of its pathway.

1. GTP 7,8-8,9-dihydrolase (pyrophosphate-forming) (rxn00300), EC 3.5.4.25
   3 H2O + GTP → PPi + Formate + H+ + 2,5-Diamino-6-(5'-phosphoribosylamino)-4-pyrimidineone  (cytosol)

2. pyrimidine phosphatase (rxn05039), EC 3.1.3.-
   H2O + 5-Amino-6--5-phosphoribitylaminouracil → Phosphate + H+ + 4--1-D-Ribitylamino-5-aminouracil  (cytosol)

3. 3,4-Dihydroxy-2-butanone 4-phosphate synthase (rxn05040), EC 4.1.99.12
   D-Ribulose5-phosphate → Formate + H+ + 3-4-dihydroxy-2-butanone4-phosphate  (cytosol)

4. ATP:FMN adenylyltransferase (rxn00122), EC 2.7.7.2
   ATP + FMN → PPi + FAD  (cytosol)

5. Riboflavin-5-phosphate phosphohydrolase (acid optimum) (rxn00391), EC 3.1.3.2
   H2O + FMN → Phosphate + H+ + Riboflavin  (cytosol)

6. ATP:riboflavin 5'-phosphotransferase (rxn00392), EC 2.7.1.26
   ATP + Riboflavin → ADP + FMN  (cytosol)